Histidine biosynthesis in Lentibacter algarum SH36

Genome GCF_030159915.1 (Alphaproteobacteria); 9 of 11 orthologous groups present.

- PrsA, Phosphoribosylpyrophosphate synthetase (COG0462; EC 2.7.6.1): LentiSH36_RS02855 (WP_089887707.1, 336 aa), LentiSH36_RS10415 (WP_009808106.1, 310 aa)
- HisG, ATP phosphoribosyltransferase (COG0040; EC 2.4.2.17): LentiSH36_RS00790 (WP_089887074.1, 230 aa)
- HisI2, Phosphoribosyl-ATP pyrophosphohydrolase (COG0140; EC 3.6.1.31): LentiSH36_RS04045 (WP_089888101.1, 103 aa)
- HisI1, Phosphoribosyl-AMP cyclohydrolase (COG0139; EC 3.5.4.19): LentiSH36_RS05760 (WP_089891316.1, 120 aa)
- HisA, Phosphoribosylformimino-5-aminoimidazole carboxamide ribonucleotide (ProFAR) isomerase (COG0106; EC 5.3.1.16): LentiSH36_RS04055 (WP_089888105.1, 240 aa)
- HisF, Imidazole glycerol-phosphate, synthase subunit (COG0107; EC 4.3.2.10): LentiSH36_RS04050 (WP_089888103.1, 254 aa)
- HisH, Imidazole glycerol-phosphate synthase, glutamine amidotransferase subunit (COG0118; EC 4.3.2.10): LentiSH36_RS04065 (WP_089888108.1, 212 aa)
- HisB2, Imidazole glycerol-phosphate dehydratase (COG0131; EC 4.2.1.19): LentiSH36_RS04070 (WP_089888111.1, 195 aa)
- HisD, Histidinol dehydrogenase (COG0141; EC 1.1.1.23): LentiSH36_RS00585 (WP_089887014.1, 433 aa), LentiSH36_RS10500 (WP_089894461.1, 435 aa), LentiSH36_RS11315 (WP_089892145.1, 434 aa), LentiSH36_RS12700 (WP_089892873.1, 443 aa)
Not found in this genome: HisB1/GmhB (COG0241), HIS2 (COG1387)
